Organism: Desmodus rotundus. Proteins placed by automatic annotation (unreviewed entries).

Sub-pathway: thiamine diphosphate from thiamine
Step 1 of 1. Genes: K9IWX8
  thiamine + UTP = thiamine diphosphate + UMP + H(+) [RHEA:79423]

Pathway: thiamine diphosphate biosynthesis (cofactor biosynthesis) in Desmodus rotundus.
